Pathway: Folate biosynthesis - Liquorilactobacillus nagelii
KEGG pathway lng00790
Organism: Liquorilactobacillus nagelii (Prokaryotes > Bacteria > Bacilli > Liquorilactobacillus)
Projected from a reference pathway through KEGG orthologs, so not all of it need apply to this organism.
Class: Metabolism > Metabolism of cofactors and vitamins

## Reactions
- Dihydropteroate => Dihydrofolate. ATP + Dihydropteroate + L-Glutamate <=> ADP + Orthophosphate + Dihydrofolate (R02237, EC 6.3.2.12, 6.3.2.17). Catalysed by dihydrofolate synthase / folylpolyglutamate synthase: BSQ50_04085.
- Dihydrofolate <=> Tetrahydrofolate. Tetrahydrofolate + NAD+ <=> Dihydrofolate + NADH + H+ (R00936, EC 1.5.1.3). Catalysed by dihydrofolate reductase: BSQ50_06190.
- Dihydrofolate <=> Tetrahydrofolate. Tetrahydrofolate + NADP+ <=> Dihydrofolate + NADPH + H+ (R00939, EC 1.5.1.3). Catalysed by dihydrofolate reductase: BSQ50_06190.
- GTP => 2,5-Diamino-6-(5-phospho-D-ribosylamino)pyrimidin-4(3H)-one. GTP + 4 H2O <=> Formate + 2,5-Diamino-6-(5-phospho-D-ribosylamino)pyrimidin-4(3H)-one + 2 Orthophosphate (R00425, EC 3.5.4.25). Catalysed by 3,4-dihydroxy 2-butanone 4-phosphate synthase / GTP cyclohydrolase II: BSQ50_08915.
- Dihydrofolate <=> Folate. Dihydrofolate + NAD+ <=> Folate + NADH + H+ (R02235, EC 1.5.1.3). Catalysed by dihydrofolate reductase: BSQ50_06190.
- Folate => Tetrahydrofolate. Tetrahydrofolate + 2 NAD+ <=> Folate + 2 NADH + 2 H+ (R00937, EC 1.5.1.3). Catalysed by dihydrofolate reductase: BSQ50_06190.
- Tetrahydrofolate <=> THF-L-glutamate. ATP + Tetrahydrofolate + L-Glutamate <=> ADP + Orthophosphate + THF-L-glutamate (R00942, EC 6.3.2.17). Catalysed by dihydrofolate synthase / folylpolyglutamate synthase: BSQ50_04085.
- Folate => Tetrahydrofolate. Tetrahydrofolate + 2 NADP+ <=> Folate + 2 NADPH + 2 H+ (R00940, EC 1.5.1.3). Catalysed by dihydrofolate reductase: BSQ50_06190.
- Dihydrofolate <=> Folate. Dihydrofolate + NADP+ <=> Folate + NADPH + H+ (R02236, EC 1.5.1.3). Catalysed by dihydrofolate reductase: BSQ50_06190.
- 7,8-Dihydrobiopterin => Tetrahydrobiopterin. Tetrahydrobiopterin + NADP+ <=> 7,8-Dihydrobiopterin + NADPH + H+ (R11765, EC 1.5.1.3). Catalysed by dihydrofolate reductase: BSQ50_06190.
- THF-polyglutamate <=> THF-polyglutamate. ATP + THF-polyglutamate(n) + L-Glutamate <=> ADP + Orthophosphate + THF-polyglutamate(n+1) (R04241, EC 6.3.2.17). Catalysed by dihydrofolate synthase / folylpolyglutamate synthase: BSQ50_04085.
